A KEGG organism pathway
Organism: Bacterioplanoides sp. SCSIO 12839 (Prokaryotes > Bacteria > other Gammaproteobacteria > Bacterioplanoides)
Genes are placed on KEGG's reference pathway by orthology. The organism may not use every step.
Only part of this genome's gene assignments is listed here.

Reaction sequence 1:
1. Pyruvate => (S)-2-Acetolactate. (S)-2-Acetolactate + CO2 <=> 2 Pyruvate (R00226, EC 2.2.1.6). Catalysed by acetolactate synthase I/II/III large subunit: KFF03_06835, KFF03_14025, KFF03_14535; acetolactate synthase I/III small subunit: ilvN (KFF03_14530).
2. (S)-2-Acetolactate <=> 3-Hydroxy-3-methyl-2-oxobutanoic acid (R05071, EC 1.1.1.86). Catalysed by ketol-acid reductoisomerase: ilvC (KFF03_02000).
3. 3-Hydroxy-3-methyl-2-oxobutanoic acid <=> (R)-2,3-Dihydroxy-3-methylbutanoate. (R)-2,3-Dihydroxy-3-methylbutanoate + NADP+ <=> 3-Hydroxy-3-methyl-2-oxobutanoic acid + NADPH + H+ (R04440, EC 1.1.1.86). Catalysed by ketol-acid reductoisomerase: ilvC.
Alternative to steps 2-3: (S)-2-Acetolactate => (R)-2,3-Dihydroxy-3-methylbutanoate. (R)-2,3-Dihydroxy-3-methylbutanoate + NADP+ <=> (S)-2-Acetolactate + NADPH + H+ (R04439, EC 1.1.1.86). Catalysed by ketol-acid reductoisomerase: ilvC.
4. (R)-2,3-Dihydroxy-3-methylbutanoate => 3-Methyl-2-oxobutanoic acid. (R)-2,3-Dihydroxy-3-methylbutanoate <=> 3-Methyl-2-oxobutanoic acid + H2O (R04441, EC 4.2.1.9). Catalysed by dihydroxy-acid dehydratase: ilvD (KFF03_15390).
5. 3-Methyl-2-oxobutanoic acid => L-Valine. L-Valine + 2-Oxoglutarate <=> 3-Methyl-2-oxobutanoic acid + L-Glutamate (R01214, EC 2.6.1.42). Catalysed by branched-chain amino acid aminotransferase: KFF03_16670.
6. New starting compound: 2-Oxobutanoate => (S)-2-Aceto-2-hydroxybutanoate. Pyruvate + 2-Oxobutanoate <=> (S)-2-Aceto-2-hydroxybutanoate + CO2 (R08648, EC 2.2.1.6). Catalysed by acetolactate synthase I/II/III large subunit: KFF03_06835, KFF03_14025, KFF03_14535; acetolactate synthase I/III small subunit: ilvN.
7. (S)-2-Aceto-2-hydroxybutanoate <=> (R)-3-Hydroxy-3-methyl-2-oxopentanoate (R05069, EC 1.1.1.86). Catalysed by ketol-acid reductoisomerase: ilvC.
8. (R)-3-Hydroxy-3-methyl-2-oxopentanoate <=> (R)-2,3-Dihydroxy-3-methylpentanoate. (R)-2,3-Dihydroxy-3-methylpentanoate + NADP+ <=> (R)-3-Hydroxy-3-methyl-2-oxopentanoate + NADPH + H+ (R05068, EC 1.1.1.86). Catalysed by ketol-acid reductoisomerase: ilvC.
9. (R)-2,3-Dihydroxy-3-methylpentanoate => (S)-3-Methyl-2-oxopentanoic acid. (R)-2,3-Dihydroxy-3-methylpentanoate <=> (S)-3-Methyl-2-oxopentanoic acid + H2O (R05070, EC 4.2.1.9). Catalysed by dihydroxy-acid dehydratase: ilvD.
10. (S)-3-Methyl-2-oxopentanoic acid => L-Isoleucine. L-Isoleucine + 2-Oxoglutarate <=> (S)-3-Methyl-2-oxopentanoic acid + L-Glutamate (R02199, EC 2.6.1.42). Catalysed by branched-chain amino acid aminotransferase: KFF03_16670.

Reaction sequence 2:
1. 3-Methyl-2-oxobutanoic acid + Acetyl-CoA => alpha-Isopropylmalate. alpha-Isopropylmalate + CoA <=> Acetyl-CoA + 3-Methyl-2-oxobutanoic acid + H2O (R01213, EC 2.3.3.13). Catalysed by 2-isopropylmalate synthase: KFF03_02070, leuA (KFF03_11210).
2. alpha-Isopropylmalate <=> (2R,3S)-3-Isopropylmalate. alpha-Isopropylmalate <=> 2-Isopropylmaleate + H2O (R03968, EC 4.2.1.33). Catalysed by 3-isopropylmalate/(R)-2-methylmalate dehydratase large subunit: leuC (KFF03_07860); 3-isopropylmalate/(R)-2-methylmalate dehydratase small subunit: leuD (KFF03_07865). Then: (2R,3S)-3-Isopropylmalate <=> 2-Isopropylmaleate + H2O (R04001, EC 4.2.1.33). Catalysed by 3-isopropylmalate/(R)-2-methylmalate dehydratase large subunit: leuC; 3-isopropylmalate/(R)-2-methylmalate dehydratase small subunit: leuD.
3. (2R,3S)-3-Isopropylmalate => 4-Methyl-2-oxopentanoate. (2R,3S)-3-Isopropylmalate + NAD+ <=> (2S)-2-Isopropyl-3-oxosuccinate + NADH + H+ (R04426, EC 1.1.1.85). Catalysed by 3-isopropylmalate dehydrogenase: leuB (KFF03_07870). Then: 4-Methyl-2-oxopentanoate + CO2 <=> (2S)-2-Isopropyl-3-oxosuccinate (R01652). Non-enzymatic.

Reaction sequence 3 (genes listed for only part of it):
1. Pyruvate => (R)-2-Methylmalate. Reaction R07399.
2. (R)-2-Methylmalate => 2-Methylmaleate. (R)-2-Methylmalate <=> 2-Methylmaleate + H2O (R03896, EC 4.2.1.35). Catalysed by 3-isopropylmalate/(R)-2-methylmalate dehydratase large subunit: leuC; 3-isopropylmalate/(R)-2-methylmalate dehydratase small subunit: leuD.
3. 2-Methylmaleate => D-erythro-3-Methylmalate. 2-Methylmaleate + H2O <=> D-erythro-3-Methylmalate (R03898, EC 4.2.1.35). Catalysed by 3-isopropylmalate/(R)-2-methylmalate dehydratase large subunit: leuC; 3-isopropylmalate/(R)-2-methylmalate dehydratase small subunit: leuD.
4. D-erythro-3-Methylmalate => 2-Oxobutanoate. 2-Oxobutanoate + CO2 + NADH + H+ <=> D-erythro-3-Methylmalate + NAD+ (R00994, EC 1.1.1.85). Catalysed by 3-isopropylmalate dehydrogenase: leuB.

Further reactions:
L-Threonine => 2-Oxobutanoate. L-Threonine <=> 2-Oxobutanoate + Ammonia (R00996, EC 4.3.1.19). Catalysed by threonine dehydratase: ilvA (KFF03_00660).
3-Methyl-2-oxobutanoic acid <=> L-Valine. L-Valine + Pyruvate <=> 3-Methyl-2-oxobutanoic acid + L-Alanine (R01215, EC 2.6.1.66). Catalysed by alanine-synthesizing transaminase: KFF03_07740.
L-Leucine <=> 4-Methyl-2-oxopentanoate. L-Leucine + 2-Oxoglutarate <=> 4-Methyl-2-oxopentanoate + L-Glutamate (R01090, EC 2.6.1.42). Catalysed by branched-chain amino acid aminotransferase: KFF03_16670.

Name of this pathway: Valine, leucine and isoleucine biosynthesis - Bacterioplanoides sp. SCSIO 12839
KEGG pathway bacz00290
Class: Metabolism > Amino acid metabolism

Modules complete in this genome:
Valine/isoleucine biosynthesis, pyruvate => valine / 2-oxobutanoate => isoleucine (M00019)
Isoleucine biosynthesis, threonine => 2-oxobutanoate => isoleucine (M00570)
Leucine biosynthesis, 2-oxoisovalerate => 2-oxoisocaproate (M00432)
